Pathway: Nucleocytoplasmic transport - Meyerozyma guilliermondii
KEGG pathway pgu03013
Organism: Meyerozyma guilliermondii (Eukaryotes > Fungi > Ascomycetes > Pichiomycetes)
Derived from the reference map by orthology, which does not show that the pathway is active here.
Class: Genetic Information Processing > Translation

The exchange of molecules between the nucleus and cytoplasm is mediated through nuclear pore complexes (NPCs) embedded in the nuclear envelope. The NPC is composed of highly conserved, distinct structural modules: the inner pore ring, the cytoplasmic and nuclear rings as well as the cytoplasmic filaments and the nuclear basket. Nuclear transport receptors (e.g. importins and exportins) mediate translocation of cargos through the NPC. Cargo proteins harbouring a nuclear export signal (NES) bind to exportins and Ran-GTP to form an export complex in the nucleoplasm. Nuclear export of bulk mRNA is provided by the non-karyopherin transport proteins TAP-p15 in a Ran-GTP-independent manner. Several EJC factors are known to function in mRNA export.

Genes:
PGUG_00277: hypothetical protein [K18723]
PGUG_00640: hypothetical protein [K18655; EC 5.6.2.7]
PGUG_03508: hypothetical protein [K14298]
PGUG_00959: hypothetical protein [K14297]
PGUG_00648: hypothetical protein [K14319]
PGUG_01945: hypothetical protein [K10577]
PGUG_05249: hypothetical protein [K14303]
PGUG_00868: hypothetical protein [K14304]
PGUG_02690: hypothetical protein [K14004]
PGUG_04537: hypothetical protein [K14301]
PGUG_05336: hypothetical protein [K14300]
PGUG_01030: hypothetical protein [K18720]
PGUG_03726: hypothetical protein [K14299]
PGUG_05028: hypothetical protein [K14306]
PGUG_01046: hypothetical protein [K14307]
PGUG_05444: hypothetical protein [K14308]
PGUG_01229: hypothetical protein [K14310]
PGUG_04037: hypothetical protein [K14311]
PGUG_01572: hypothetical protein [K14312]
PGUG_04969: hypothetical protein [K14309]
PGUG_04532: hypothetical protein [K18717]
PGUG_02932: hypothetical protein [K14315]
PGUG_02710: hypothetical protein [K18725]
PGUG_03183: hypothetical protein [K18724]
PGUG_05590: hypothetical protein [K20724]
PGUG_01236: hypothetical protein [K09291]
PGUG_02592: hypothetical protein [K18722]
PGUG_00176: hypothetical protein [K18721]
PGUG_05872: hypothetical protein [K18718]
PGUG_04628: similar to karyopherin-alpha [K15042]
PGUG_01152: hypothetical protein [K14293]
PGUG_05305: hypothetical protein [K18752]
PGUG_02675: hypothetical protein [K15436]
PGUG_01568: hypothetical protein [K20221]
PGUG_05884: hypothetical protein [K20222]
PGUG_01352: hypothetical protein [K20223]
PGUG_02999: hypothetical protein [K20223]
PGUG_00947: hypothetical protein [K20224]
PGUG_04069: hypothetical protein [K25201]
PGUG_02541: similar to nuclear export factor CRM1 [K14290]
PGUG_03138: hypothetical protein [K18423]
PGUG_04176: hypothetical protein [K14288]
PGUG_04571: hypothetical protein [K14289]
PGUG_02279: GTP-binding nuclear protein GSP1/Ran [K07936]
PGUG_04869: similar to translation elongation factor 1-alpha [K03231]
PGUG_05144: similar to translation elongation factor 1 alpha [K03231]
PGUG_00916: hypothetical protein [K12882]
PGUG_05130: hypothetical protein [K12883]
PGUG_04074: histone acetyltransferase GCN5 [K07562]
PGUG_01569: similar to translation initiation factor eIF-4A [K13025; EC 5.6.2.7]
PGUG_05712: hypothetical protein [K14326; EC 5.6.2.5, 5.6.2.3]
PGUG_05052: hypothetical protein [K14327]
PGUG_01752: hypothetical protein [K14328]
PGUG_03821: hypothetical protein [K14284]
PGUG_01381: hypothetical protein [K12812; EC 5.6.2.7]
PGUG_00840: hypothetical protein [K13171]
PGUG_05356: hypothetical protein [K12879]
PGUG_03385: hypothetical protein [K12880]
